One subsystem of EMBL GEMs Micrococcus lylae NBRC 15355, a genome-scale metabolic model of Micrococcus lylae NBRC 15355: 3 reactions and 7 genes.
The model file names no subsystems; reactions are grouped by the subsystem or pathway that their identifiers have in BiGG, VMH, KEGG or MetaCyc, so a group may be only a fragment of its pathway.

1. Hydroxyacylglutathione hydrolase, EC 3.1.2.6
   H2O + (R)-S-Lactoylglutathione => Reduced glutathione + H+ + D-Lactate  (cytosol)
   Genes: WP_067190148.1 or WP_067190386.1

2. Methylglyoxal synthase, EC 4.2.3.3
   Dihydroxyacetone phosphate => Methylglyoxal + Phosphate  (cytosol)
   Genes: WP_082740108.1 (can also be spontaneous)

3. Aldose reductase (methylglyoxal), EC 1.1.1.-
   H+ + Methylglyoxal + NADPH => Acetol + NADP+  (cytosol)
   Genes: WP_067189207.1 or WP_067191173.1 or WP_067191588.1 or WP_070637498.1

Genes: WP_067189207.1, WP_067191173.1, WP_067191588.1, WP_070637498.1, WP_067190148.1, WP_067190386.1, WP_082740108.1

Subsystem: Methylglyoxal Metabolism